A KEGG organism pathway
Organism: Caldilinea aerophila (Prokaryotes > Bacteria > Chloroflexota > Caldilinea)
The steps and any description are KEGG's general ones. This genome's genes are matched to them by orthology.

## Reactions
1D-myo-Inositol 3-phosphate => myo-Inositol. 1D-myo-Inositol 3-phosphate + H2O <=> myo-Inositol + Orthophosphate (R01187, EC 3.1.3.25). Catalysed by myo-inositol-1(or 4)-monophosphatase: suhB (CLDAP_30190), suhB (CLDAP_39330), suhB (CLDAP_27160).
Inositol 1-phosphate => myo-Inositol. Inositol 1-phosphate + H2O <=> myo-Inositol + Orthophosphate (R01185, EC 3.1.3.25). Catalysed by myo-inositol-1(or 4)-monophosphatase: suhB.
myo-Inositol <=> 2,4,6/3,5-Pentahydroxycyclohexanone. myo-Inositol + NAD+ <=> 2,4,6/3,5-Pentahydroxycyclohexanone + NADH + H+ (R01183, EC 1.1.1.18). Catalysed by myo-inositol 2-dehydrogenase / D-chiro-inositol 1-dehydrogenase: iolG (CLDAP_26020), iolG (CLDAP_26130), iolG (CLDAP_26150), CLDAP_34590.
2,4,6/3,5-Pentahydroxycyclohexanone <=> 3D-3,5/4-Trihydroxycyclohexane-1,2-dione. 2,4,6/3,5-Pentahydroxycyclohexanone <=> 3D-3,5/4-Trihydroxycyclohexane-1,2-dione + H2O (R02782, EC 4.2.1.44). Catalysed by inosose dehydratase: CLDAP_26030, iolE (CLDAP_26140).
3D-3,5/4-Trihydroxycyclohexane-1,2-dione => 5-Deoxy-D-glucuronate. 3D-3,5/4-Trihydroxycyclohexane-1,2-dione + H2O <=> 5-Deoxy-D-glucuronate (R08603, EC 3.7.1.22). Catalysed by 3D-(3,5/4)-trihydroxycyclohexane-1,2-dione acylhydrolase (decyclizing): iolD (CLDAP_26240).
5-Deoxy-D-glucuronate <=> 2-Deoxy-5-keto-D-gluconic acid (R08503, EC 5.3.1.30). Catalysed by 5-deoxy-glucuronate isomerase: iolB (CLDAP_26260).
2-Deoxy-5-keto-D-gluconic acid => 2-Deoxy-5-keto-D-gluconic acid 6-phosphate. 2-Deoxy-5-keto-D-gluconic acid + ATP <=> 2-Deoxy-5-keto-D-gluconic acid 6-phosphate + ADP (R05661, EC 2.7.1.92). Catalysed by 5-dehydro-2-deoxygluconokinase: iolC (CLDAP_26250).
3-Oxopropanoate => Acetyl-CoA. 3-Oxopropanoate + CoA + NAD+ <=> Acetyl-CoA + CO2 + NADH + H+ (R00705, EC 1.2.1.18, 1.2.1.27). Catalysed by malonate-semialdehyde dehydrogenase (acetylating) / methylmalonate-semialdehyde dehydrogenase: mmsA (CLDAP_26230).
3-Oxopropanoate => Acetyl-CoA. 3-Oxopropanoate + CoA + NADP+ <=> Acetyl-CoA + CO2 + NADPH + H+ (R00706, EC 1.2.1.18). Catalysed by malonate-semialdehyde dehydrogenase (acetylating) / methylmalonate-semialdehyde dehydrogenase: mmsA.
Glycerone phosphate => D-Glyceraldehyde 3-phosphate. D-Glyceraldehyde 3-phosphate <=> Glycerone phosphate (R01015, EC 5.3.1.1). Catalysed by triosephosphate isomerase (TIM): tpiA (CLDAP_03710).
myo-Inositol 4-phosphate => myo-Inositol. myo-Inositol 4-phosphate + H2O <=> myo-Inositol + Orthophosphate (R01186, EC 3.1.3.25). Catalysed by myo-inositol-1(or 4)-monophosphatase: suhB.
D-Glucose 6-phosphate <=> 1D-myo-Inositol 3-phosphate (R07324, EC 5.5.1.4). Catalysed by myo-inositol-1-phosphate synthase: CLDAP_25870.
1D-chiro-Inositol <=> 1-Keto-D-chiro-inositol. 1D-chiro-Inositol + NAD+ <=> 1-Keto-D-chiro-inositol + NADH + H+ (R09951, EC 1.1.1.369). Catalysed by myo-inositol 2-dehydrogenase / D-chiro-inositol 1-dehydrogenase: iolG, CLDAP_34590.
1-Keto-D-chiro-inositol <=> 2,4,6/3,5-Pentahydroxycyclohexanone (R09952, EC 5.3.99.11). Catalysed by 2-keto-myo-inositol isomerase: CLDAP_26120.

The pathway described above: Inositol phosphate metabolism - Caldilinea aerophila
KEGG pathway cap00562
Class: Metabolism > Carbohydrate metabolism
